Organism: Trichodelitschia bisporula. Proteins placed by automatic annotation (unreviewed entries).

Sub-pathway: prephenate from chorismate
Step 1 of 1: chorismate mutase (EC 5.4.99.5). Genes: EJ06DRAFT_534761 (A0A6G1HIL8)
  chorismate = prephenate [RHEA:13897]

Pathway: prephenate biosynthesis (metabolic intermediate biosynthesis) in Trichodelitschia bisporula.
